Protoporphyrin-IX biosynthesis in Physcomitrium patens

Class: Porphyrin-containing compound metabolism. Proteins placed by automatic annotation (unreviewed entries).

Sub-pathway: 5-aminolevulinate from L-glutamyl-tRNA(Glu)
Step 1 of 2: glutamyl-tRNA reductase (EC 1.2.1.70). Genes: LOC112278065 (A0A2K1IC13), LOC112288007 (A0A2K1JZC3), LOC112281225 (A0A2K1KP57)
  (S)-4-amino-5-oxopentanoate + tRNA(Glu) + NADP(+) = L-glutamyl-tRNA(Glu) + NADPH + H(+) [RHEA:12344]
Step 2 of 2: glutamate-1-semialdehyde 2,1-aminomutase (EC 5.4.3.8). Genes: LOC112278364 (A0A2K1IAM0), LOC112293572 (A0A2K1J8C1)
  (S)-4-amino-5-oxopentanoate = 5-aminolevulinate [RHEA:14265]

Sub-pathway: coproporphyrinogen-III from 5-aminolevulinate
Step 1 of 4: porphobilinogen synthase (EC 4.2.1.24). Genes: LOC112289158 (A9U2X5), LOC112281642 (A0A7I4DHH0)
  2 5-aminolevulinate = porphobilinogen + 2 H2O + H(+) [RHEA:24064]
Step 3 of 4: uroporphyrinogen-III synthase (EC 4.2.1.75). Genes: LOC112286870 (A0A2K1K3N5)
  hydroxymethylbilane = uroporphyrinogen III + H2O [RHEA:18965]
Step 4 of 4: uroporphyrinogen decarboxylase (EC 4.1.1.37). Genes: LOC112295649 (A0A2K1J1D0), LOC112290427 (A0A2K1JLF0), LOC112285733 (A0A2K1K7K0)
  uroporphyrinogen III + 4 H(+) = coproporphyrinogen III + 4 CO2 [RHEA:19865]

Sub-pathway: protoporphyrinogen-IX from coproporphyrinogen-III (O2 route)
Step 1 of 1: coproporphyrinogen oxidase (EC 1.3.3.3). Genes: LOC112275085 (A9RJD1), LOC112273886 (A0A2K1IQ90), LOC112292663 (A0A2K1JBU4)
  coproporphyrinogen III + O2 + 2 H(+) = protoporphyrinogen IX + 2 CO2 + 2 H2O [RHEA:18257]

Sub-pathway: protoporphyrin-IX from protoporphyrinogen-IX
Step 1 of 1: protoporphyrinogen oxidase (EC 1.3.3.4). Genes: LOC112292160 (A0A2K1L6T5), LOC112286442 (A0A2K1LAX3)
  protoporphyrinogen IX + 3 O2 = protoporphyrin IX + 3 H2O2 [RHEA:25576]

Not placed at a step:
Other members. Genes: LOC112292703 (A0A2K1JC71), LOC112283846 (A0A2K1KFS6), LOC112282646 (A0A2K1KK12)
